(R,R)-butane-2,3-diol biosynthesis in Legionella septentrionalis

Class: Polyol metabolism. Proteins placed by automatic annotation (unreviewed entries).

Sub-pathway: (R,R)-butane-2,3-diol from pyruvate
Step 2 of 3: acetolactate decarboxylase (EC 4.1.1.5). Genes: EKM59_08650 (A0A3S0VA16)
  (2S)-2-acetolactate + H(+) = (R)-acetoin + CO2 [RHEA:21580]
